Organism: Sorghum bicolor

Inferred computationally, by protein orthology, from the curated rice pathway; names of forms and residue numbers follow that pathway's proteins.

Steps, following the curated links (steps without a link are placed after those that make their inputs):

Step 1: Sterol 14-demethylase
Reaction: NADPH + O2 + obtusifoliol + H+ → H2O + NADP+ + HCOOH + (4alpha)-methyl-(5alpha)-ergosta-8,14,24(28)-trien-3beta-ol
Location: cytosol
Enzyme or catalyst: Homologues of cytochrome P450 (LOC_OS05G34380.1), sterol 14-demethylase activity (EC 1.14.14.154)
Where:
  HCOOH = formate
  Homologues of cytochrome P450 (LOC_OS05G34380.1) = any of SORBI_3005G161700, LOC8064404, LOC8062049, LOC8062648, LOC8062649, LOC8071833, LOC8062644, SORBI_3005G166800, LOC8062646, LOC8062647
Next: step 2

Step 2: (4alpha)-methyl-(5alpha)-ergosta-8,14,24(28)-trien-3beta-ol+NADPH->4alpha-methylfecosterol+NADP+
Reaction: (4alpha)-methyl-(5alpha)-ergosta-8,14,24(28)-trien-3beta-ol + NADPH → 4alpha-methylfecosterol + NADP+
Location: cytosol
Enzyme or catalyst: LOC8059782, Delta14-sterol reductase activity (EC 1.3.1.70)
Next: step 3

Step 3: 4alpha-methylfecosterol->24-methylenelophenol
Reaction: 4alpha-methylfecosterol → 24-methylenelophenol
Location: cytosol
Enzyme or catalyst: Homologues of 3-beta-hydroxysteroid-Delta-isomerase (LOC_OS01G01369.1), cholestenol delta-isomerase activity (EC 5.3.3.5)
Where:
  24-methylenelophenol = 24-methylidenelophenol
  Homologues of 3-beta-hydroxysteroid-Delta-isomerase (LOC_OS01G01369.1) = any of LOC8085052, SORBI_3003G106600
Next: step 4

Step 4: 24-methylenesterol C-methyltransferase
Reaction: 24-methylenelophenol + AdoMet → 24-ethylidenelophenol + AdoHcy
Location: cytosol
Enzyme or catalyst: LOC8057407, 24-methylenesterol C-methyltransferase activity (EC 2.1.1.143)
Where:
  AdoMet = S-adenosyl-L-methionine zwitterion
  24-ethylidenelophenol = (Z)-24-ethylidenelophenol
  AdoHcy = S-adenosyl-L-homocysteine zwitterion

Step 5: Farnesyl-diphosphate farnesyltransferase
Reaction: FAPP → PPi + PSQPP
Location: cytosol
Enzyme or catalyst: LOC8061131, obsolete farnesyl-diphosphate farnesyltransferase activity (EC 2.5.1.21)
Where:
  FAPP = 2-trans,6-trans-farnesyl diphosphate(3-)
  PSQPP = presqualene diphosphate
Next: step 6

Step 6: presqualene diphosphate+NAD(P)H->squalene+NAD(P)++diphosphate
Reaction: PSQPP + NAD(P)H → SQNE + NAD(P)+ + PPi
Location: cytosol
Enzyme or catalyst: LOC8061131, obsolete farnesyl-diphosphate farnesyltransferase activity (EC 2.5.1.21)
Where:
  NAD(P)H = any of NADH, NADPH
  SQNE = squalene
  NAD(P)+ = any of NAD+, NADP+

Step 7: S-adenosyl-L-methionine+cycloartenol->S-adenosyl-L-homocysteine+24-methylenecycloartenol
Reaction: AdoMet + cycloartenol → AdoHcy + 24-methylenecycloartenol
Location: cytosol
Enzyme or catalyst: Homologues of cycloartenol-C-24-methyltransferase 1 (LOC_OS07G10600.1), sterol 24-C-methyltransferase activity (EC 2.1.1.41)
Where:
  Homologues of cycloartenol-C-24-methyltransferase 1 (LOC_OS07G10600.1) = any of LOC8078421, LOC8064726

Step 8: 5-dehydro episterol+NADPH->24-methylenecholesterol+NADP+
Reaction: 5-dehydro episterol + NADPH → 24-methylenecholesterol + NADP+
Location: cytosol
Enzyme or catalyst: LOC8084478, 7-dehydrocholesterol reductase activity (EC 1.3.1.21)

Participating genes (18): LOC8057407, LOC8059782, LOC8061131, LOC8062049, LOC8062644, LOC8062646, LOC8062647, LOC8062648, LOC8062649, LOC8064404, LOC8064726, LOC8071833, LOC8078421, LOC8084478, LOC8085052, SORBI_3003G106600, SORBI_3005G161700, SORBI_3005G166800

These steps make up the pathway: Sterol biosynthesis
Plant Reactome R-SBI-1119370; GO: sterol biosynthetic process (GO:0016126)

Parent pathway: Secondary metabolism